CTP biosynthesis via de novo pathway in Streptomyces himalayensis subsp. aureolus

Class: Pyrimidine metabolism. Proteins placed by automatic annotation (unreviewed entries).

Sub-pathway: UDP from UMP (UMPK route)
Step 1 of 1: UMP kinase (EC 2.7.4.22). Genes: pyrH (H1V43_27165, A0A7W2D562)
  UMP + ATP = UDP + ADP [RHEA:24400]

Sub-pathway: CTP from UDP
Step 2 of 2: CTP synthase (glutamine hydrolyzing) (EC 6.3.4.2). Genes: pyrG (H1V43_31325, A0A7W2HJ55)
  UTP + L-glutamine + ATP + H2O = CTP + L-glutamate + ADP + phosphate + 2 H(+) [RHEA:26426]
  L-glutamine + H2O = L-glutamate + NH4(+) [RHEA:15889]
  UTP + NH4(+) + ATP = CTP + ADP + phosphate + 2 H(+) [RHEA:16597]
